# Protein homeostasis > protein quality control > mitochondrial Hsp70 chaperone system > co-chaperone (Hsp40)

Organism: Populus trichocarpa
Source: MapMan bin assignment (PLAZA 5.0)

Genes assigned to this bin (3):
- LOC18099533 (chaperone protein dnaJ 1, mitochondrial)
- LOC7480098 (chaperone protein dnaJ GFA2, mitochondrial)
- LOC7454891 (chaperone protein dnaJ GFA2, mitochondrial)

Identifier: 19.1.3.2
Parent bin: Protein homeostasis > protein quality control > mitochondrial Hsp70 chaperone system
